Malonyl-CoA biosynthesis in Paracoccus sigandri

Class: Lipid metabolism. Proteins placed by automatic annotation (unreviewed entries).

Sub-pathway: malonyl-CoA from acetyl-CoA
Step 1 of 1: biotin carboxylase (EC 6.3.4.14). Genes: accC (D3P05_06855, A0A419A8K9)
  N(6)-biotinyl-L-lysyl-[protein] + hydrogencarbonate + ATP = N(6)-carboxybiotinyl-L-lysyl-[protein] + ADP + phosphate + H(+) [RHEA:13501]
Step 1 of 1: acetyl-CoA carboxytransferase (EC 2.1.3.15). Genes: accA (D3P05_22620, A0A418ZSY0)
  N(6)-carboxybiotinyl-L-lysyl-[protein] + acetyl-CoA = N(6)-biotinyl-L-lysyl-[protein] + malonyl-CoA [RHEA:54728]
